A KEGG organism pathway
Organism: Rhizorhabdus wittichii RW1 (Prokaryotes > Bacteria > Alphaproteobacteria > Rhizorhabdus)
Projected from a reference pathway through KEGG orthologs, so not all of it need apply to this organism.

## Reactions
* Malonyl-CoA + Acyl-carrier protein => Malonyl-[acyl-carrier protein]. Malonyl-CoA + Acyl-carrier protein <=> CoA + Malonyl-[acyl-carrier protein] (R01626, EC 2.3.1.39). Catalysed by [acyl-carrier-protein] S-malonyltransferase: Swit_0086, Swit_4292.
* Apo-[acyl-carrier protein] => Acyl-carrier protein. CoA + Apo-[acyl-carrier protein] <=> Adenosine 3',5'-bisphosphate + Acyl-carrier protein (R01625, EC 2.7.8.7). Catalysed by holo-[acyl-carrier protein] synthase: Swit_3872.

## Other genes on the map
* Swit_0088: acyl carrier protein [K02078]
* Swit_3899: hypothetical protein [K02078]
* Swit_4028: hypothetical protein [K02078]
* Swit_5387: acyl carrier protein [K02078]

This pathway is Mycolic acid biosynthesis - Rhizorhabdus wittichii RW1.
KEGG pathway swi00074
Class: Metabolism > Lipid metabolism

Mycolic acids are alpha-alkyl, beta-hydroxy long-chain fatty acids, which are essential components of the cell walls of mycobacteria and related bacteria such as Nocardia and Rhodococcus. The structures of mycolic acids are composed of a meromycolic chain and an alpha-branch. Functional groups and carbon chain lengths vary depending on the genus, species and strain levels of bacteria. Corynebacteria also synthesize mycolic acids, called corynomycolic acids, which are shorter and less modified than mycobacterial mycolic acids. In mycobacteria, the biosynthetic pathway starts with de novo synthesis and elongation of fatty acids by FAS I and FAS II, respectively. FAS II products undergo further elongation, desaturation and modification to produce meromycolic acids, while carboxylation of very-long-chain acyl-CoA further elongated by FAS I yields carboxyacyl-CoA (alpha-branch). Mycolic beta-ketoester formed by condensation of the activated meromycolic chain and the carboxylated acyl chain, upon reduction, leads to the mature mycolate, TMM (trehalose monomycolate). Mycolyltransferase (Ag85) then catalyzes the transfer of a mycolate from TMM to the cell wall arabinogalactan and to other TMMs to form mAGP and TDM (trehalose dimycolate), respectively.
